A KEGG organism pathway
Organism: Bacillus bombysepticus (Prokaryotes > Bacteria > Bacilli > Bacillus)
Genes are placed on KEGG's reference pathway by orthology. The organism may not use every step.

Reaction sequence 1
Step 1: Phosphatidate => CDP-diacylglycerol. CTP + Phosphatidate <=> Diphosphate + CDP-diacylglycerol (R01799, EC 2.7.7.41). Catalysed by phosphatidate cytidylyltransferase: CY96_18185.
Step 2: CDP-diacylglycerol => Phosphatidylserine. CDP-diacylglycerol + L-Serine <=> CMP + Phosphatidylserine (R01800, EC 2.7.8.8). Catalysed by CDP-diacylglycerol---serine O-phosphatidyltransferase: CY96_06250, CY96_04160, CY96_16510.
Step 3: Phosphatidylserine => Phosphatidylethanolamine. Phosphatidylserine <=> Phosphatidylethanolamine + CO2 (R02055, EC 4.1.1.65). Catalysed by phosphatidylserine decarboxylase: CY96_20870.

Further reactions
  1,2-Diacyl-sn-glycerol => Phosphatidate. ATP + 1,2-Diacyl-sn-glycerol <=> ADP + Phosphatidate (R02240, EC 2.7.1.107). Catalysed by diacylglycerol kinase (ATP): CY96_00940.
  Phosphatidylcholine => Choline phosphate + 1,2-Diacyl-sn-glycerol. Phosphatidylcholine + H2O <=> 1,2-Diacyl-sn-glycerol + Choline phosphate (R01312, EC 3.1.4.3). Catalysed by phospholipase C: CY96_02515.
  sn-Glycero-3-phosphocholine => sn-Glycerol 3-phosphate + Choline. sn-Glycero-3-phosphocholine + H2O <=> Choline + sn-Glycerol 3-phosphate (R01030, EC 3.1.4.46). Catalysed by glycerophosphoryl diester phosphodiesterase: CY96_02125, CY96_28425, CY96_19935, CY96_25995, CY96_16425, CY96_12125.
  sn-Glycerol 3-phosphate <=> Glycerone phosphate. sn-Glycerol 3-phosphate + NAD+ <=> Glycerone phosphate + NADH + H+ (R00842, EC 1.1.1.94). Catalysed by glycerol-3-phosphate dehydrogenase (NAD(P)+): CY96_06695.
  1-Acyl-sn-glycerol 3-phosphate => Phosphatidate. Phosphatidate + CoA <=> 1-Acyl-sn-glycerol 3-phosphate + Acyl-CoA (R02241, EC 2.3.1.51). Catalysed by 1-acyl-sn-glycerol-3-phosphate acyltransferase: CY96_00235, CY96_10105.
  sn-Glycerol 1-phosphate => Heptaprenylglyceryl phosphate. sn-Glycerol 1-phosphate + all-trans-Heptaprenyl diphosphate <=> Heptaprenylglyceryl phosphate + Diphosphate (R12699, EC 2.5.1.-). Catalysed by heptaprenylglyceryl phosphate synthase: CY96_00855.
  Heptaprenylglycerol => Diacetylheptaprenylglycerol. Heptaprenylglycerol + 2 Acetyl-CoA <=> Diacetylheptaprenylglycerol + 2 CoA (R12701, EC 2.3.1.-). Catalysed by heptaprenylglycerol acetyltransferase: CY96_24830.
  sn-Glycerol 3-phosphate <=> Glycerone phosphate. sn-Glycerol 3-phosphate + NADP+ <=> Glycerone phosphate + NADPH + H+ (R00844, EC 1.1.1.94). Catalysed by glycerol-3-phosphate dehydrogenase (NAD(P)+): CY96_06695.
  sn-Glycerol 3-phosphate <=> Glycerone phosphate. sn-Glycerol 3-phosphate + FAD <=> Glycerone phosphate + FADH2 (R00848, EC 1.1.5.3). Catalysed by glycerol-3-phosphate dehydrogenase: CY96_04475.
  sn-Glycerol 3-phosphate => 1-Acyl-sn-glycerol 3-phosphate. Acyl phosphate + sn-Glycerol 3-phosphate <=> 1-Acyl-sn-glycerol 3-phosphate + Orthophosphate (R12241, EC 2.3.1.275). Catalysed by acyl phosphate:glycerol-3-phosphate acyltransferase: CY96_17005.
  Phosphatidylethanolamine => Ethanolamine phosphate + 1,2-Diacyl-sn-glycerol. Phosphatidylethanolamine + H2O <=> 1,2-Diacyl-sn-glycerol + Ethanolamine phosphate (R02052, EC 3.1.4.3). Catalysed by phospholipase C: CY96_02515.
  sn-Glycero-3-phosphoethanolamine => Ethanolamine + sn-Glycerol 3-phosphate. sn-Glycero-3-phosphoethanolamine + H2O <=> Ethanolamine + sn-Glycerol 3-phosphate (R01470, EC 3.1.4.46). Catalysed by glycerophosphoryl diester phosphodiesterase: CY96_02125, CY96_28425, CY96_19935, CY96_25995, CY96_16425, CY96_12125.
  CDP-diacylglycerol => Phosphatidylglycerophosphate. CDP-diacylglycerol + sn-Glycerol 3-phosphate <=> CMP + Phosphatidylglycerophosphate (R01801, EC 2.7.8.5). Catalysed by CDP-diacylglycerol---glycerol-3-phosphate 3-phosphatidyltransferase: CY96_17990.
  Phosphatidylglycerol => 1,2-Diacyl-sn-glycerol + 1,2-Diacyl-sn-glycerol. Phosphatidylglycerol + H2O <=> 1,2-Diacyl-sn-glycerol + sn-Glycerol 3-phosphate (R02027, EC 3.1.4.3). Catalysed by phospholipase C: CY96_02515.
  Phosphatidylglycerol => Cardiolipin. 2 Phosphatidylglycerol <=> Cardiolipin + Glycerol (R07390, EC 2.7.8.-). Catalysed by cardiolipin synthase A/B: CY96_02290, CY96_05175, CY96_08165, CY96_25860, CY96_09290.

Other genes on the map
  CY96_22950: phospholipase [K01048; EC 3.1.1.5]

This pathway is Glycerophospholipid metabolism - Bacillus bombysepticus.
KEGG pathway bby00564
Class: Metabolism > Lipid metabolism

Modules complete in this genome
  Phosphatidylethanolamine (PE) biosynthesis, PA => PS => PE (M00093)
